MapMan bin: Cellular respiration
Species: Physcomitrium patens
Database: MapMan bin assignment (MapMan store resource 542)
Identifier: 2
Child terms with annotated genes: Cellular respiration > glycolysis (47); Cellular respiration > pyruvate oxidation (11); Cellular respiration > tricarboxylic acid cycle (39); Cellular respiration > oxidative phosphorylation (200)

Cellular respiration > glycolysis (47):
- pp3c10_11200v3.1
- pp3c10_15130v3.1
- pp3c11_2090v3.1
- pp3c13_23550v3.1
- pp3c14_23320v3.1
- pp3c14_6610v3.1
- pp3c15_14720v3.1
- pp3c15_2400v3.1
- pp3c15_2490v3.1
- pp3c16_11570v3.1
- pp3c16_13550v3.1
- pp3c16_18830v3.1
- pp3c16_20260v3.1
- pp3c17_250v3.1
- pp3c17_8050v3.1
- pp3c18_15450v3.1
- pp3c18_9850v3.1
- pp3c1_34670v3.1
- pp3c1_34830v3.1
- pp3c1_39460v3.1
- pp3c20_15680v3.1
- pp3c20_18170v3.1
- pp3c21_16140v3.1
- pp3c21_9380v3.1
- pp3c23_8060v3.1
- pp3c23_8061v3.1
- pp3c24_10620v3.1
- pp3c24_4090v3.1
- pp3c24_6780v3.1
- pp3c27_3630v3.1
- pp3c2_11980v3.1
- pp3c2_1670v3.1
- pp3c2_35809v3.1
- pp3c3_32190v3.1
- pp3c3_9810v3.1
- pp3c4_4180v3.1
- pp3c5_3180v3.1
- pp3c6_17410v3.1
- pp3c6_17413v3.1
- pp3c6_7990v3.1
- pp3c8_15440v3.1
- pp3c9_1000v3.1
- pp3c9_1490v3.1
- pp3c9_18680v3.1
- pp3c9_24570v3.1
- pp3s375_10v3.1
- pp3s375_30v3.1

Cellular respiration > pyruvate oxidation (11):
- pp3c15_5260v3.1
- pp3c12_7580v3.1
- pp3c15_8270v3.1
- pp3c20_14980v3.1
- pp3c9_2880v3.1
- pp3c23_14900v3.1
- pp3c5_14810v3.1
- pp3c3_24040v3.1
- pp3c17_14660v3.1
- pp3c4_20210v3.1
- pp3c9_17180v3.1

Cellular respiration > tricarboxylic acid cycle (39):
pp3c23_19500v3.1, pp3c17_14660v3.1, pp3c14_8260v3.1, pp3c9_16040v3.1, pp3c4_20940v3.1, pp3c20_2020v3.1, pp3c6_9160v3.1, pp3c15_25170v3.1, pp3c1_3190v3.1, pp3c12_8120v3.1, pp3c11_26700v3.1, pp3c1_6020v3.1, pp3c7_6970v3.1, pp3c20_5640v3.1, pp3c10_7710v3.1, pp3c21_1560v3.1, pp3c20_7140v3.1, pp3c24_19500v3.1, pp3c23_7750v3.1, q1xgb9|q1xgb9_phypa, pp3c9_25990v3.1, pp3c15_25560v3.1, pp3c5_25640v3.1, pp3c23_5100v3.1, pp3c8_18310v3.1,
pp3c6_18690v3.1, pp3c6_7570v3.1, q1xgc0|q1xgc0_phypa, pp3c1_670v3.1, pp3c6_24710v3.1, pp3c16_25170v3.1, pp3c12_11350v3.1, pp3c1_40030v3.1, pp3c15_3920v3.1, pp3c27_4920v3.1, pp3c7_22120v3.1, pp3c9_4370v3.1, pp3c13_21410v3.1, pp3c7_24330v3.1

Cellular respiration > oxidative phosphorylation (200):
pp3c16_5430v3.1, pp3c1_22500v3.1, pp3c15_14890v3.1, pp3c10_14460v3.1, pp3c1_34110v3.1, pp3c1_33500v3.1, pp3c17_14360v3.1, pp3c2_32980v3.1, pp3c7_21160v3.1, pp3c16_2570v3.1, pp3c4_26460v3.1, pp3c1_7500v3.1, pp3c14_20080v3.1, pp3c5_4480v3.1, pp3c17_19710v3.1, pp3c1_20190v3.1, pp3c15_20620v3.1, pp3c24_19370v3.1, pp3c5_3360v3.1, pp3c14_3830v3.1, pp3c11_17890v3.1, q1xgc4|q1xgc4_phypa, pp3c1_34140v3.1, pp3c27_2550v3.1, q1xgd0|q1xgd0_phypa,
pp3c19_5160v3.1, pp3c10_17050v3.1, pp3c4_31840v3.1, pp3c7_5710v3.1, pp3c21_15430v3.1, pp3c19_19270v3.1, pp3c11_13470v3.1, pp3c22_8430v3.1, pp3c23_15790v3.1, pp3c5_12290v3.1, pp3c19_20470v3.1, pp3c15_4330v3.1, pp3c20_2830v3.1, q1xgb5|q1xgb5_phypa, pp3c12_4050v3.1, pp3c24_18540v3.1, q1xgb0|q1xgb0_phypa, q1xgb7|q1xgb7_phypa, pp3c24_13710v3.1, pp3c3_21840v3.1, pp3c5_15280v3.1, pp3c25_300v3.1, pp3c18_8580v3.1, pp3c14_2790v3.1, pp3c5_4240v3.1,
pp3c7_2560v3.1, pp3c16_5910v3.1, pp3c2_24870v3.1, q1xga3|q1xga3_phypa, pp3c15_5560v3.1, pp3c2_31000v3.1, pp3c11_22520v3.1, pp3c3_1740v3.1, pp3c23_8640v3.1, pp3c13_11630v3.1, q1xga7|q1xga7_phypa, pp3c13_15160v3.1, q1xga9|q1xga9_phypa, q9g6n7|q9g6n7_phypa, pp3c3_33480v3.1, pp3c10_5720v3.1, q1xgb4|q1xgb4_phypa, pp3c22_18790v3.1, pp3c6_9862v3.1, pp3c9_5250v3.1, pp3c9_8460v3.1, q1xga5|q1xga5_phypa, pp3c8_16780v3.1, pp3c1_17350v3.1, pp3c9_23880v3.1,
pp3c14_25130v3.1, pp3c1_34100v3.1, pp3c6_19130v3.1, q1xga4|q1xga4_phypa, pp3c2_20190v3.1, pp3c11_23610v3.1, pp3c13_7360v3.1, pp3c24_6190v3.1, pp3c12_12240v3.1, pp3c14_12290v3.1, pp3c15_3960v3.1, pp3c19_11850v3.1, pp3c7_20680v3.1, pp3c11_10650v3.1, pp3c21_8460v3.1, pp3c12_2550v3.1, pp3c5_17200v3.1, pp3c1_22660v3.1, q1xgc5|q1xgc5_phypa, pp3c1_35920v3.1, pp3c7_19540v3.1, pp3c16_17660v3.1, pp3c7_13700v3.1, pp3c19_11870v3.1, pp3c21_21340v3.1,
pp3c6_25050v3.1, pp3c24_2620v3.1, pp3c5_26340v3.1, pp3c21_10960v3.1, pp3c4_25580v3.1, pp3c7_10v3.1, pp3c4_6220v3.1, pp3c3_29950v3.1, pp3c1_1570v3.1, pp3c5_20880v3.1, pp3c26_10210v3.1, pp3c17_8370v3.1, pp3c2_3180v3.1, pp3c2_9813v3.1, q1xgc6|q1xgc6_phypa, pp3c1_24730v3.1, pp3c4_16870v3.1, pp3c1_29830v3.1, pp3c2_9810v3.1, pp3c3_32560v3.1, pp3c26_10390v3.1, pp3c11_10550v3.1, pp3c10_11190v3.1, pp3c2_12680v3.1, pp3c11_2590v3.1,
pp3c14_19140v3.1, pp3c1_37620v3.1, pp3c10_11280v3.1, pp3c16_1230v3.1, pp3c7_4200v3.1, pp3c11_26830v3.1, q1xgd3|q1xgd3_phypa, q1xgc1|q1xgc1_phypa, q1xgc7|q1xgc7_phypa, pp3c25_1520v3.1, pp3c11_12620v3.1, pp3c9_26150v3.1, pp3c14_13800v3.1, q1xga6|q1xga6_phypa, pp3c16_220v3.1, pp3c4_17990v3.1, pp3c19_5760v3.1, pp3c11_16260v3.1, pp3c22_17400v3.1, pp3c9_7910v3.1, pp3c15_25830v3.1, pp3c3_16790v3.1, pp3c23_12490v3.1, pp3c7_16670v3.1, pp3c6_28950v3.1,
pp3c23_3430v3.1, pp3c20_8510v3.1, pp3c25_5480v3.1, pp3c17_8420v3.1, pp3c21_13430v3.1, pp3c23_8620v3.1, pp3c14_9070v3.1, pp3c15_22760v3.1, pp3c1_10140v3.1, pp3c18_1920v3.1, q1xgd1|q1xgd1_phypa, pp3c19_2800v3.1, pp3c23_13320v3.1, pp3c26_13290v3.1, q1xg92|q1xg92_phypa, pp3c20_2850v3.1, pp3c8_8060v3.1, pp3c21_11700v3.1, pp3c7_26740v3.1, pp3c3_11990v3.1, pp3c12_2830v3.1, pp3c20_18360v3.1, pp3c14_11220v3.1, pp3c1_12120v3.1, pp3c14_25160v3.1,
pp3c12_4990v3.1, pp3c10_5690v3.1, pp3c17_8470v3.1, pp3c14_6840v3.1, pp3c9_3410v3.1, pp3c3_5450v3.1, pp3c5_22310v3.1, pp3c4_13680v3.1, pp3c16_5320v3.1, pp3c13_21610v3.1, pp3c8_17050v3.1, pp3c19_11630v3.1, pp3c12_14210v3.1, pp3c6_4230v3.1, pp3c6_18020v3.1, q6yxr9|nu2c_phypa, pp3c5_26350v3.1, pp3c5_15650v3.1, pp3c16_5680v3.1, pp3c20_8820v3.1, q1xgb1|q1xgb1_phypa, q1xga8|q1xga8_phypa, pp3c25_5460v3.1, pp3c2_19250v3.1, pp3c8_8210v3.1
